Path2Models BMID000000141986: Glutathione metabolism
Organism: Entamoeba histolytica HM-1:IMSS
3 reactions and 2 genes.
The model assigns no subsystems; reactions are grouped by the KEGG pathway of their KEGG reaction, so a group may be only a fragment of its pathway. Arrows are two-way because the pipeline did not curate directions.

1. L-ornithine carboxy-lyase (putrescine-forming), EC 4.1.1.17
   H(+) + L-ornithinium(1+) <-> putrescine + CO(2)  (intracellular)
   Genes: EHI_100430
   KEGG R00670

2. L-cysteinylglycine dipeptidase, EC 3.4.11.1, 3.4.11.2, 3.4.11.23, 3.4.13.-, 3.4.13.18, 3.4.13.3
   H2O + L-cysteinylglycine <-> glycine + L-cysteine zwitterion  (intracellular)
   Genes: EHI_127280
   KEGG R00899

3. R04951, EC 3.4.11.1, 3.4.11.2, 3.4.11.23, 3.4.13.-
   H2O + R-S-Cysteinylglycine <-> S-alkyl-L-cysteine + glycine  (intracellular)
   Genes: EHI_127280
   KEGG R04951

Genes: EHI_100430, EHI_127280